Organism: Chlorobaculum parvum NCIB 8327. Proteins placed by automatic annotation (unreviewed entries).

Sub-pathway: heme O from protoheme
Step 1 of 1: heme o synthase (EC 2.5.1.141). Genes: ctaB (Cpar_0876, B3QMY6)
  heme b + (2E,6E)-farnesyl diphosphate + H2O = Fe(II)-heme o + diphosphate [RHEA:28070]

Pathway: heme O biosynthesis (porphyrin-containing compound metabolism) in Chlorobaculum parvum NCIB 8327.
